A KEGG organism pathway
Organism: Streptomyces seoulensis (Prokaryotes > Bacteria > Actinomycetota > Streptomyces)
Genes are placed on KEGG's reference pathway by orthology. The organism may not use every step.

[Reaction sequence 1]
1. 5-Phospho-alpha-D-ribose 1-diphosphate <=> 1-(5-Phospho-D-ribosyl)-ATP. 1-(5-Phospho-D-ribosyl)-ATP + Diphosphate <=> ATP + 5-Phospho-alpha-D-ribose 1-diphosphate (R01071, EC 2.4.2.17). Catalysed by ATP phosphoribosyltransferase: D0Z67_04125.
2. 1-(5-Phospho-D-ribosyl)-ATP => Phosphoribosyl-AMP. 1-(5-Phospho-D-ribosyl)-ATP + H2O <=> Phosphoribosyl-AMP + Diphosphate (R04035, EC 3.6.1.31). Catalysed by phosphoribosyl-ATP pyrophosphohydrolase: D0Z67_04130.
3. Phosphoribosyl-AMP => 5-(5-Phospho-D-ribosylaminoformimino)-1-(5-phosphoribosyl)-imidazole-4-carboxamide. Phosphoribosyl-AMP + H2O <=> 5-(5-Phospho-D-ribosylaminoformimino)-1-(5-phosphoribosyl)-imidazole-4-carboxamide (R04037, EC 3.5.4.19). Catalysed by phosphoribosyl-AMP cyclohydrolase: D0Z67_07045.
4. 5-(5-Phospho-D-ribosylaminoformimino)-1-(5-phosphoribosyl)-imidazole-4-carboxamide <=> N-(5'-Phospho-D-1'-ribulosylformimino)-5-amino-1-(5''-phospho-D-ribosyl)-4-imidazolecarboxamide (R04640, EC 5.3.1.16). Catalysed by phosphoribosyl isomerase A: priA (D0Z67_07075).
5. N-(5'-Phospho-D-1'-ribulosylformimino)-5-amino-1-(5''-phospho-D-ribosyl)-4-imidazolecarboxamide => D-erythro-1-(Imidazol-4-yl)glycerol 3-phosphate. N-(5'-Phospho-D-1'-ribulosylformimino)-5-amino-1-(5''-phospho-D-ribosyl)-4-imidazolecarboxamide + L-Glutamine <=> D-erythro-1-(Imidazol-4-yl)glycerol 3-phosphate + 1-(5'-Phosphoribosyl)-5-amino-4-imidazolecarboxamide + L-Glutamate (R04558, EC 4.3.2.10). Catalysed by imidazole glycerol-phosphate synthase subunit HisF: hisF (D0Z67_07065); imidazole glycerol-phosphate synthase subunit HisH: hisH (D0Z67_07080).
6. D-erythro-1-(Imidazol-4-yl)glycerol 3-phosphate => 3-(Imidazol-4-yl)-2-oxopropyl phosphate. D-erythro-1-(Imidazol-4-yl)glycerol 3-phosphate <=> 3-(Imidazol-4-yl)-2-oxopropyl phosphate + H2O (R03457, EC 4.2.1.19). Catalysed by imidazoleglycerol-phosphate dehydratase: hisB (D0Z67_07085).
7. 3-(Imidazol-4-yl)-2-oxopropyl phosphate <=> L-Histidinol phosphate. L-Histidinol phosphate + 2-Oxoglutarate <=> 3-(Imidazol-4-yl)-2-oxopropyl phosphate + L-Glutamate (R03243, EC 2.6.1.9). Catalysed by histidinol-phosphate aminotransferase: D0Z67_01830, D0Z67_06245, D0Z67_07090, hisC (D0Z67_14340).
8. L-Histidinol phosphate => L-Histidinol. L-Histidinol phosphate + H2O <=> L-Histidinol + Orthophosphate (R03013, EC 3.1.3.15). Catalysed by histidinol-phosphatase: hisN (D0Z67_19465).
9. L-Histidinol => L-Histidinal. L-Histidinol + NAD+ <=> L-Histidinal + NADH + H+ (R03012, EC 1.1.1.23). Catalysed by histidinol dehydrogenase: hisD (D0Z67_07095).
10. L-Histidinal => L-Histidine. L-Histidinal + H2O + NAD+ <=> L-Histidine + NADH + H+ (R01163, EC 1.1.1.23). Catalysed by histidinol dehydrogenase: hisD.

[Reaction sequence 2 (genes listed for only part of it)]
1. L-Histidine => Urocanate. L-Histidine <=> Urocanate + Ammonia (R01168, EC 4.3.1.3). Catalysed by histidine ammonia-lyase: hutH (D0Z67_18360), D0Z67_01010.
2. Urocanate => 4-Imidazolone-5-propanoate. 4-Imidazolone-5-propanoate <=> Urocanate + H2O (R02914, EC 4.2.1.49). Catalysed by urocanate hydratase: D0Z67_11425.
3. 4-Imidazolone-5-propanoate => N-Formimino-L-glutamate. 4-Imidazolone-5-propanoate + H2O <=> N-Formimino-L-glutamate (R02288, EC 3.5.2.7). Catalysed by imidazolonepropionase: D0Z67_11410.
4. N-Formimino-L-glutamate => N-Formyl-L-glutamate. Reaction R02286. No gene is listed for this step.
5. N-Formyl-L-glutamate => L-Glutamate. Reaction R00525. No gene is listed for this step.

[Reaction sequence 3 (genes listed for only part of it)]
1. L-Glutamate + L-Cysteine => gamma-L-Glutamyl-L-cysteine. ATP + L-Glutamate + L-Cysteine <=> ADP + Orthophosphate + gamma-L-Glutamyl-L-cysteine (R00894, EC 6.3.2.2). Catalysed by glutamate---cysteine ligase: egtA (D0Z67_26310).
2. New starting compound: L-Histidine => Hercynine. L-Histidine + 3 S-Adenosyl-L-methionine + H+ <=> Hercynine + 3 S-Adenosyl-L-homocysteine (R01169, EC 2.1.1.44). Catalysed by L-histidine Nalpha-methyltransferase: egtD (D0Z67_26295).
3. gamma-L-Glutamyl-L-cysteine + Hercynine => gamma-L-Glutamyl-S-(hercyn-2-yl)-L-cysteine S-oxide. Hercynine + gamma-L-Glutamyl-L-cysteine + Oxygen <=> gamma-L-Glutamyl-S-(hercyn-2-yl)-L-cysteine S-oxide + H2O (R11013, EC 1.14.99.50). Catalysed by gamma-glutamyl hercynylcysteine S-oxide synthase: egtB (D0Z67_26305).
4. gamma-L-Glutamyl-S-(hercyn-2-yl)-L-cysteine S-oxide => S-(Hercyn-2-yl)-L-cysteine S-oxide. gamma-L-Glutamyl-S-(hercyn-2-yl)-L-cysteine S-oxide + H2O <=> S-(Hercyn-2-yl)-L-cysteine S-oxide + L-Glutamate (R11021, EC 3.5.1.118). Catalysed by gamma-glutamyl hercynylcysteine S-oxide hydrolase: egtC (D0Z67_26300).
5. S-(Hercyn-2-yl)-L-cysteine S-oxide => Ergothioneine. Reaction R11023. No gene is listed for this step.

[Further reactions]
* Imidazole-4-acetaldehyde => Imidazole-4-acetate. Imidazole-4-acetaldehyde + NAD+ + H2O <=> Imidazole-4-acetate + NADH + H+ (R04065, EC 1.2.1.3). Catalysed by aldehyde dehydrogenase (NAD+): D0Z67_18250, D0Z67_25610, D0Z67_16060.

Name of this pathway: Histidine metabolism - Streptomyces seoulensis
KEGG pathway sseo00340
Class: Metabolism > Amino acid metabolism

[Modules complete in this genome]
* Histidine biosynthesis, PRPP => histidine (M00026)
